Protoporphyrin-IX biosynthesis in Microbacterium enclense

Class: Porphyrin-containing compound metabolism. Proteins placed by automatic annotation (unreviewed entries).

Sub-pathway: 5-aminolevulinate from L-glutamyl-tRNA(Glu)
Step 1 of 2: glutamyl-tRNA reductase (EC 1.2.1.70). Genes: hemA (SAMN05216418_2335, A0A1G6LZB9)
  (S)-4-amino-5-oxopentanoate + tRNA(Glu) + NADP(+) = L-glutamyl-tRNA(Glu) + NADPH + H(+) [RHEA:12344]
Step 2 of 2: glutamate-1-semialdehyde 2,1-aminomutase (EC 5.4.3.8). Genes: hemL (SAMN05216418_2324, A0A1G6LWK1)
  (S)-4-amino-5-oxopentanoate = 5-aminolevulinate [RHEA:14265]

Sub-pathway: coproporphyrinogen-III from 5-aminolevulinate
Step 1 of 4: porphobilinogen synthase (EC 4.2.1.24). Genes: SAMN05216418_2325 (A0A1G6LWJ1)
  2 5-aminolevulinate = porphobilinogen + 2 H2O + H(+) [RHEA:24064]
Step 3 of 4: uroporphyrinogen-III synthase (EC 4.2.1.75). Genes: SAMN05216418_2326 (A0A1G6LWT5)
  hydroxymethylbilane = uroporphyrinogen III + H2O [RHEA:18965]
Step 4 of 4: uroporphyrinogen decarboxylase (EC 4.1.1.37). Genes: hemE (SAMN05216418_2334, A0A1G6LXR1)
  uroporphyrinogen III + 4 H(+) = coproporphyrinogen III + 4 CO2 [RHEA:19865]
